# Spliceosome - Anastrepha obliqua (West Indian fruit fly)
KEGG pathway aoq03040
Organism: Anastrepha obliqua (West Indian fruit fly) (Eukaryotes > Animals > Insects > Diptera)
Genes are placed on KEGG's reference pathway by orthology. The organism may not use every step.
Only part of this genome's gene assignments is listed here.
Class: Genetic Information Processing > Transcription

Genes
* 129236440: heat shock protein 68 [K03283]
* 129236441: heat shock protein 68-like [K03283]
* Hsc70-2 (129240714): heat shock 70 kDa protein cognate 2 [K03283]
* Hsc70-1 (129241351): heat shock 70 kDa protein cognate 1 [K03283]
* 129246923: heat shock protein 70-like [K03283]
* 129247850: heat shock protein 70 [K03283]
* 129247851: heat shock protein 70-like [K03283]
* Hsc70-4 (129251268): heat shock 70 kDa protein cognate 4 [K03283]
* Bx42 (129238878): SNW domain-containing protein 1 [K06063]
* cyp33 (129244854): peptidyl-prolyl isomerase E (cyclophilin E) [K09564; EC 5.2.1.8]
* 129245628: peptidyl-prolyl isomerase H (cyclophilin H) [K09567; EC 5.2.1.8]
* Prp19 (129243572): pre-mRNA-processing factor 19 [K10599; EC 2.3.2.27]
* SmB (129237691): small nuclear ribonucleoprotein B and B' [K11086]
* SmD1 (129240946): small nuclear ribonucleoprotein D1 [K11087]
* SmD3 (129243489): small nuclear ribonucleoprotein D3 [K11088]
* U2A (129245677): U2 small nuclear ribonucleoprotein A' [K11092]
* snRNP-U1-70K (129247657): U1 small nuclear ribonucleoprotein 70kDa [K11093]
* snf (129238652): U2 small nuclear ribonucleoprotein B'' [K11094]
* snRNP-U1-C (129250825): U1 small nuclear ribonucleoprotein C [K11095]
* SmD2 (129249884): small nuclear ribonucleoprotein D2 [K11096]
* SmE (129242502): small nuclear ribonucleoprotein E [K11097]
* SmF (129237966): small nuclear ribonucleoprotein F [K11098]
* SNRPG (129236912): small nuclear ribonucleoprotein G [K11099]
* 129247395: U4/U6.U5 tri-snRNP-associated protein 1 [K11984]
* 129241584: U6 snRNA-associated Sm-like protein LSm2 [K12621]
* LSm3 (129251188): U6 snRNA-associated Sm-like protein LSm3 [K12622]
* 129248554: U6 snRNA-associated Sm-like protein LSm4 [K12623]
* 129244748: U6 snRNA-associated Sm-like protein LSm6 [K12625]
* LSm7 (129248781): U6 snRNA-associated Sm-like protein LSm7 [K12626]
* 129242554: U6 snRNA-associated Sm-like protein LSm8 [K12627]
* U4-U6-60K (129241868): U4/U6 small nuclear ribonucleoprotein PRP4 [K12662]
* Cypl (129240203): peptidyl-prolyl cis-trans isomerase-like 1 [K12733; EC 5.2.1.8]
* Prp5 (129239584): ATP-dependent RNA helicase DDX46/PRP5 [K12811; EC 5.6.2.7]
* Hel25E (129248052): ATP-dependent RNA helicase UAP56/SUB2 [K12812; EC 5.6.2.7]
* l(2)37Cb (129249399): pre-mRNA-splicing factor ATP-dependent RNA helicase DHX16 [K12813; EC 5.6.2.6]
* l(1)G0007 (129239642): pre-mRNA-splicing factor ATP-dependent RNA helicase DHX38/PRP16 [K12815; EC 5.6.2.6]
* 129235388: pre-mRNA-processing factor 17 [K12816]
* Prp18 (129241786): pre-mRNA-splicing factor 18 [K12817]
* pea (129244675): ATP-dependent RNA helicase DHX8/PRP22 [K12818; EC 5.6.2.6]
* Slu7 (129249388): pre-mRNA-processing factor SLU7 [K12819]
* Dhx15 (129245094): pre-mRNA-splicing factor ATP-dependent RNA helicase DHX15/PRP43 [K12820; EC 5.6.2.6]
* Prp40 (129245263): pre-mRNA-processing factor 40 [K12821]
* 129237469: RNA-binding protein 25 [K12822]
* mahe (129239423): uncharacterized protein LOC129239423 [K12823; EC 5.6.2.7]
* Rm62 (129250566): ATP-dependent RNA helicase p62 [K12823; EC 5.6.2.7]
* 129245008: transcription elongation regulator 1 [K12824]
* Sf3a1 (129250234): splicing factor 3A subunit 1 [K12825]
* Sf3a2 (129242290): splicing factor 3A subunit 2 [K12826]
* noi (129253039): splicing factor 3A subunit 3 [K12827]
* Sf3b1 (129239172): splicing factor 3B subunit 1 [K12828]
* Sf3b2 (129247112): splicing factor 3B subunit 2 [K12829]
* 129240237: splicing factor 3B subunit 3 [K12830]
* Spx (129239294): splicing factor 3B subunit 4 [K12831]
* Sf3b5 (129253213): splicing factor 3B subunit 5 [K12832]
* Sf3b6 (129240937): pre-mRNA branch site protein p14 [K12833]
* Phf5a (129248415): PHD finger-like domain-containing protein 5A [K12834]
* 129241548: ATP-dependent RNA helicase DDX42 [K12835; EC 5.6.2.7]
* U2af38 (129248539): splicing factor U2AF 35 kDa subunit [K12836]
* hfp (129239546): poly(U)-binding-splicing factor PUF60 [K12838]
* Spf30 (129253361): survival of motor neuron-related-splicing factor 30 [K12839]
* Spf45 (129246955): splicing factor 45 [K12840]
* scaf6 (129240180): calcium homeostasis endoplasmic reticulum protein [K12841]
* 129245466: U2-associated protein SR140 [K12842]
* Prp3 (129243084): U4/U6 small nuclear ribonucleoprotein PRP3 [K12843]
* Prp31 (129240094): U4/U6 small nuclear ribonucleoprotein PRP31 [K12844]
* hoip (129241087): U4/U6 small nuclear ribonucleoprotein SNU13 [K12845]
* ytr (129243919): U4/U6.U5 tri-snRNP-associated protein 3 [K12846]
* Usp39 (129239285): U4/U6.U5 tri-snRNP-associated protein 2 [K12847]
* 129241028: U4/U6.U5 tri-snRNP component SNU23 [K12848]
* Prp38 (129246301): pre-mRNA-splicing factor 38A [K12849]
* 129239196: pre-mRNA-splicing factor 38B [K12850]
* 129236396: 116 kDa U5 small nuclear ribonucleoprotein component [K12852]
* l(3)72Ab (129241016): pre-mRNA-splicing helicase BRR2 [K12854; EC 5.6.2.6]
* Prp6 (129241401): pre-mRNA-processing factor 6 [K12855]
* Prp8 (129243410): pre-mRNA-processing factor 8 [K12856]
* 129248228: Prp8 binding protein [K12857]
* 129246927: ATP-dependent RNA helicase DDX23/PRP28 [K12858; EC 5.6.2.7]
* Dim1 (129247778): U5 snRNP protein, DIM1 family [K12859]
* Cdc5 (129242850): pre-mRNA-splicing factor CDC5/CEF1 [K12860]
* BCAS2 (129250312): pre-mRNA-splicing factor SPF27 [K12861]
* Tango4 (129239156): pleiotropic regulator 1 [K12862]
* c12.1 (129237687): protein CWC15 [K12863]
* 129237245: beta-catenin-like protein 1 [K12864]
* PQBP1 (129237471): polyglutamine-binding protein 1 [K12865]
* 129239295: WW domain-binding protein 11 [K12866]
* fand (129245364): pre-mRNA-splicing factor SYF1 [K12867]
* 129245478: pre-mRNA-splicing factor SYF2 [K12868]
* crn (129239510): crooked neck [K12869]
* 129238977: pre-mRNA-splicing factor ISY1 [K12870]
* 129241874: coiled-coil domain-containing protein 12 [K12871]
* 129236446: pre-mRNA-splicing factor RBM22/SLT11 [K12872]
* 129237294: intron-binding protein aquarius [K12874]
* Acn (129247641): apoptotic chromatin condensation inducer in the nucleus [K12875]
* tsu (129244560): RNA-binding protein 8A [K12876]
* mago (129244864): protein mago nashi [K12877]
* Hpr1 (129235974): THO complex subunit 1 [K12878]
* tho2 (129249405): THO complex subunit 2 [K12879]
* tex (129253348): THO complex subunit 3 [K12880]
* Ref1 (129253049): THO complex subunit 4 [K12881]
* Cbp80 (129237584): nuclear cap-binding protein subunit 1 [K12882]
* Cbp20 (129240195): nuclear cap-binding protein subunit 2 [K12883]
* HnRNP-K (129243924): heterogeneous nuclear ribonucleoprotein K [K12886]
* 129253067: serine/arginine-rich splicing factor 1A-like [K12890]
* SC35 (129249506): serine/arginine-rich splicing factor 2/8 [K12891]
* B52 (129243013): serine/arginine-rich splicing factor 4/5/6 [K12893]
* x16 (129247084): serine/arginine-rich splicing factor 7 [K12896]
* 129244881: transformer-2 protein [K12897]
* 129236206: ATP-dependent RNA helicase [K13025; EC 5.6.2.7]
* SF1 (129235816): splicing factor 1 [K13095]
* caz (129238965): RNA-binding protein FUS [K13098]
* 129249928: G patch domain and KOW motifs-containing protein [K13101]
* 129253517: pre-mRNA-splicing factor CWC26 [K13106]
* 129237201: RNA-binding motif protein, X-linked 2 [K13107]
* 129238982: smad nuclear-interacting protein 1 [K13108]
* thoc5 (129248381): THO complex subunit 5 [K13174]
* thoc6 (129241689): THO complex subunit 6 [K13175]
* thoc7 (129236398): THO complex subunit 7 [K13176]
* 129236490: U2 spliceosomal RNA [K14277]
* 129236491: U2 spliceosomal RNA [K14277]
* 129236492: U2 spliceosomal RNA [K14277]
* 129236496: U2 spliceosomal RNA [K14277]
* 129236507: U2 spliceosomal RNA [K14277]
* 129236638: U2 spliceosomal RNA [K14277]
* 129236639: U2 spliceosomal RNA [K14277]
* 129236640: U2 spliceosomal RNA [K14277]
* 129236643: U2 spliceosomal RNA [K14277]
* 129236646: U2 spliceosomal RNA [K14277]
* 129236647: U2 spliceosomal RNA [K14277]
* 129236651: U2 spliceosomal RNA [K14277]
* 129236652: U2 spliceosomal RNA [K14277]
* 129236656: U2 spliceosomal RNA [K14277]
* 129236657: U2 spliceosomal RNA [K14277]
* 129236659: U2 spliceosomal RNA [K14277]
* 129236664: U2 spliceosomal RNA [K14277]
* 129239820: U2 spliceosomal RNA [K14277]
* 129239821: U2 spliceosomal RNA [K14277]
* 129239822: U2 spliceosomal RNA [K14277]
* 129239824: U2 spliceosomal RNA [K14277]
* 129239826: U2 spliceosomal RNA [K14277]
* 129239827: U2 spliceosomal RNA [K14277]
* 129239828: U2 spliceosomal RNA [K14277]
* 129239829: U2 spliceosomal RNA [K14277]
* 129239830: U2 spliceosomal RNA [K14277]
* 129239831: U2 spliceosomal RNA [K14277]
* 129239836: U2 spliceosomal RNA [K14277]
* 129239838: U2 spliceosomal RNA [K14277]
* 129239842: U2 spliceosomal RNA [K14277]
* 129239843: U2 spliceosomal RNA [K14277]
* 129239849: U2 spliceosomal RNA [K14277]
* 129239856: U2 spliceosomal RNA [K14277]
* 129239864: U2 spliceosomal RNA [K14277]
* 129239870: U2 spliceosomal RNA [K14277]
* 129239899: U2 spliceosomal RNA [K14277]
* 129239924: U2 spliceosomal RNA [K14277]
* 129243154: U2 spliceosomal RNA [K14277]
* 129243155: U2 spliceosomal RNA [K14277]
* 129243156: U2 spliceosomal RNA [K14277]
* 129243157: U2 spliceosomal RNA [K14277]
* 129243160: U2 spliceosomal RNA [K14277]
* 129243161: U2 spliceosomal RNA [K14277]
* 129243168: U2 spliceosomal RNA [K14277]
* 129243170: U2 spliceosomal RNA [K14277]
* 129243172: U2 spliceosomal RNA [K14277]
* 129243174: U2 spliceosomal RNA [K14277]
* 129243176: U2 spliceosomal RNA [K14277]
* 129243177: U2 spliceosomal RNA [K14277]
* 129243185: U2 spliceosomal RNA [K14277]
* 129243220: U2 spliceosomal RNA [K14277]
* 129243235: U2 spliceosomal RNA [K14277]
* 129243248: U2 spliceosomal RNA [K14277]
* 129243260: U2 spliceosomal RNA [K14277]
* 129243272: U2 spliceosomal RNA [K14277]
* 129243273: U2 spliceosomal RNA [K14277]
* 129243283: U2 spliceosomal RNA [K14277]
* 129243284: U2 spliceosomal RNA [K14277]
* 129243297: U2 spliceosomal RNA [K14277]
* 129243311: U2 spliceosomal RNA [K14277]
* 129243313: U2 spliceosomal RNA [K14277]
* 129243314: U2 spliceosomal RNA [K14277]
* 129243315: U2 spliceosomal RNA [K14277]
* 129243316: U2 spliceosomal RNA [K14277]
* 129243317: U2 spliceosomal RNA [K14277]
* 129243318: U2 spliceosomal RNA [K14277]
* 129243319: U2 spliceosomal RNA [K14277]
* 129243320: U2 spliceosomal RNA [K14277]
* 129243325: U2 spliceosomal RNA [K14277]
* 129243326: U2 spliceosomal RNA [K14277]
* 129243327: U2 spliceosomal RNA [K14277]
* 129243332: U2 spliceosomal RNA [K14277]
* 129243333: U2 spliceosomal RNA [K14277]
* 129246508: U2 spliceosomal RNA [K14277]
* 129246517: U2 spliceosomal RNA [K14277]
* 129246524: U2 spliceosomal RNA [K14277]
* 129246529: U2 spliceosomal RNA [K14277]
* 129246533: U2 spliceosomal RNA [K14277]
* 129246546: U2 spliceosomal RNA [K14277]
* 129246558: U2 spliceosomal RNA [K14277]
* 129246559: U2 spliceosomal RNA [K14277]
* 129246571: U2 spliceosomal RNA [K14277]
* 129246590: U2 spliceosomal RNA [K14277]
* 129246634: U2 spliceosomal RNA [K14277]
* 129246635: U2 spliceosomal RNA [K14277]
* 129246637: U2 spliceosomal RNA [K14277]
* 129246638: U2 spliceosomal RNA [K14277]
* 129246639: U2 spliceosomal RNA [K14277]
* 129246640: U2 spliceosomal RNA [K14277]
* 129246642: U2 spliceosomal RNA [K14277]
* 129246644: U2 spliceosomal RNA [K14277]
* 129246645: U2 spliceosomal RNA [K14277]
* 129246646: U2 spliceosomal RNA [K14277]
* 129246647: U2 spliceosomal RNA [K14277]
* 129246649: U2 spliceosomal RNA [K14277]
* 129246650: U2 spliceosomal RNA [K14277]
* 129246652: U2 spliceosomal RNA [K14277]
* 129246659: U2 spliceosomal RNA [K14277]
* 129249512: U2 spliceosomal RNA [K14277]
* 129249528: U2 spliceosomal RNA [K14277]
* 129249543: U2 spliceosomal RNA [K14277]
* 129249564: U2 spliceosomal RNA [K14277]
* 129249603: U2 spliceosomal RNA [K14277]
* 129249611: U2 spliceosomal RNA [K14277]
* 129249613: U2 spliceosomal RNA [K14277]
* 129249625: U2 spliceosomal RNA [K14277]
* 129249636: U2 spliceosomal RNA [K14277]
* 129249637: U2 spliceosomal RNA [K14277]
* 129249638: U2 spliceosomal RNA [K14277]
* 129249639: U2 spliceosomal RNA [K14277]
* 129249644: U2 spliceosomal RNA [K14277]
* 129249649: U2 spliceosomal RNA [K14277]
* 129249650: U2 spliceosomal RNA [K14277]
* 129249651: U2 spliceosomal RNA [K14277]
* 129249653: U2 spliceosomal RNA [K14277]
* 129249654: U2 spliceosomal RNA [K14277]
* 129249656: U2 spliceosomal RNA [K14277]
* 129249660: U2 spliceosomal RNA [K14277]
* 129249662: U2 spliceosomal RNA [K14277]
* 129249663: U2 spliceosomal RNA [K14277]
* 129249664: U2 spliceosomal RNA [K14277]
* 129249665: U2 spliceosomal RNA [K14277]
* 129249666: U2 spliceosomal RNA [K14277]
* 129249668: U2 spliceosomal RNA [K14277]
* 129249670: U2 spliceosomal RNA [K14277]
* 129249671: U2 spliceosomal RNA [K14277]
* 129249672: U2 spliceosomal RNA [K14277]
* 129249673: U2 spliceosomal RNA [K14277]
* 129250874: U2 spliceosomal RNA [K14277]
* 129250875: U2 spliceosomal RNA [K14277]
* 129250878: U2 spliceosomal RNA [K14277]
* 129250880: U2 spliceosomal RNA [K14277]
* 129250881: U2 spliceosomal RNA [K14277]
* 129250882: U2 spliceosomal RNA [K14277]
* 129250883: U2 spliceosomal RNA [K14277]
* 129250887: U2 spliceosomal RNA [K14277]
* 129250893: U2 spliceosomal RNA [K14277]
* 129250894: U2 spliceosomal RNA [K14277]
* 129250895: U2 spliceosomal RNA [K14277]
* 129250896: U2 spliceosomal RNA [K14277]
* 129250898: U2 spliceosomal RNA [K14277]
* 129250899: U2 spliceosomal RNA [K14277]
* 129250904: U2 spliceosomal RNA [K14277]
* 129250905: U2 spliceosomal RNA [K14277]
* 129250906: U2 spliceosomal RNA [K14277]
* 129250907: U2 spliceosomal RNA [K14277]
* 129250908: U2 spliceosomal RNA [K14277]
* 129250909: U2 spliceosomal RNA [K14277]
* 129250910: U2 spliceosomal RNA [K14277]
* 129250911: U2 spliceosomal RNA [K14277]
* 129250912: U2 spliceosomal RNA [K14277]
* 129250915: U2 spliceosomal RNA [K14277]
* 129250916: U2 spliceosomal RNA [K14277]
* 129250919: U2 spliceosomal RNA [K14277]
* 129250920: U2 spliceosomal RNA [K14277]
* 129250921: U2 spliceosomal RNA [K14277]
* 129250923: U2 spliceosomal RNA [K14277]
* 129250925: U2 spliceosomal RNA [K14277]
* 129250926: U2 spliceosomal RNA [K14277]
* 129250927: U2 spliceosomal RNA [K14277]
* 129250928: U2 spliceosomal RNA [K14277]
* 129250929: U2 spliceosomal RNA [K14277]
* 129250930: U2 spliceosomal RNA [K14277]
* 129250931: U2 spliceosomal RNA [K14277]
* 129250932: U2 spliceosomal RNA [K14277]
* 129250934: U2 spliceosomal RNA [K14277]
* 129250940: U2 spliceosomal RNA [K14277]
* 129250941: U2 spliceosomal RNA [K14277]
* 129250942: U2 spliceosomal RNA [K14277]
* 129250943: U2 spliceosomal RNA [K14277]
* 129250944: U2 spliceosomal RNA [K14277]
* 129250945: U2 spliceosomal RNA [K14277]
* 129250946: U2 spliceosomal RNA [K14277]
* 129250949: U2 spliceosomal RNA [K14277]
* 129250952: U2 spliceosomal RNA [K14277]
* 129250990: U2 spliceosomal RNA [K14277]
* 129250991: U2 spliceosomal RNA [K14277]
* 129250993: U2 spliceosomal RNA [K14277]
* 129251030: U2 spliceosomal RNA [K14277]
* 129251032: U2 spliceosomal RNA [K14277]
* 129251042: U2 spliceosomal RNA [K14277]
* 129251095: U2 spliceosomal RNA [K14277]
* 129251100: U2 spliceosomal RNA [K14277]
* 129251101: U2 spliceosomal RNA [K14277]
* 129251102: U2 spliceosomal RNA [K14277]
* 129251103: U2 spliceosomal RNA [K14277]
* 129251104: U2 spliceosomal RNA [K14277]
* 129251105: U2 spliceosomal RNA [K14277]
* 129251106: U2 spliceosomal RNA [K14277]
* 129251109: U2 spliceosomal RNA [K14277]
* 129251113: U2 spliceosomal RNA [K14277]
* 129251114: U2 spliceosomal RNA [K14277]
* 129251116: U2 spliceosomal RNA [K14277]
* 129251117: U2 spliceosomal RNA [K14277]
* 129251121: U2 spliceosomal RNA [K14277]
* 129251123: U2 spliceosomal RNA [K14277]
* 129251125: U2 spliceosomal RNA [K14277]
* 129251126: U2 spliceosomal RNA [K14277]
* 129251128: U2 spliceosomal RNA [K14277]
* 129251147: U2 spliceosomal RNA [K14277]
* 129251247: U2 spliceosomal RNA [K14277]
* 129251248: U2 spliceosomal RNA [K14277]
* 129251390: U2 spliceosomal RNA [K14277]
* 129251399: U2 spliceosomal RNA [K14277]
* 129251400: U2 spliceosomal RNA [K14277]
* 129251402: U2 spliceosomal RNA [K14277]
* 129251404: U2 spliceosomal RNA [K14277]
* 129251406: U2 spliceosomal RNA [K14277]
* Cwc25 (129249446): pre-mRNA-splicing factor CWC25 [K28450]
* 129240270: splicing factor YJU2 [K28527]
